Organism: Galdieria sulphuraria
Source: MapMan bin assignment (Mercator4 X4, Ensembl Plants 39)

Genes assigned to this bin (1):
- Gasu_22500 (pre-mRNA-splicing factor ATP-dependent RNA helicase)

MapMan bin: RNA processing > RNA splicing > spliceosome assembly/disassembly > RNA helicase activities > Prp43 RNA helicase
Identifier: 16.4.7.1.8
Parent bin: RNA processing > RNA splicing > spliceosome assembly/disassembly > RNA helicase activities
